Formaldehyde degradation in Bradyrhizobium jicamae

Class: One-carbon metabolism. Proteins placed by automatic annotation (unreviewed entries).

Sub-pathway: formate from formaldehyde (glutathione route)
Step 1 of 3: S-(hydroxymethyl)glutathione synthase (EC 4.4.1.22). Genes: gfa (CQ12_02260, A0A0R3LJJ2)
  S-(hydroxymethyl)glutathione = glutathione + formaldehyde [RHEA:22488]
